CMP-3-deoxy-D-manno-octulosonate biosynthesis in Flavobacterium microcysteis

Class: Nucleotide-sugar biosynthesis. Proteins placed by automatic annotation (unreviewed entries).

Sub-pathway: CMP-3-deoxy-D-manno-octulosonate from 3-deoxy-D-manno-octulosonate and CTP
Step 1 of 1: 3-deoxy-manno-octulosonate cytidylyltransferase (EC 2.7.7.38). Genes: kdsB (FJA49_05595, A0A501QEJ2)
  3-deoxy-alpha-D-manno-oct-2-ulosonate + CTP = CMP-3-deoxy-beta-D-manno-octulosonate + diphosphate [RHEA:23448]
